Organism: Lonicera japonica
Source: MapMan bin assignment (PLAZA 5.0)

Genes assigned to this bin (9):
Lj5A92G46, Lj9A322T58, Lju926P10T13, Lj1C522G9, Lj1A524T17, Lju926C10T1, Lj9C221T2, Lj4A801T43, Lj8A97G46

MapMan bin: RNA processing > RNA modification > pseudouridylation > dual-specificity tRNA/rRNA pseudouridine synthase (RluA)
Identifier: 16.5.3.4
Parent bin: RNA processing > RNA modification > pseudouridylation
